Organism: Hydrocarboniphaga effusa AP103. Proteins placed by automatic annotation (unreviewed entries).

Sub-pathway: UDP from UMP (UMPK route)
Step 1 of 1: UMP kinase (EC 2.7.4.22). Genes: pyrH (WQQ_46310, I8HXP7)
  UMP + ATP = UDP + ADP [RHEA:24400]

Sub-pathway: CTP from UDP
Step 2 of 2: CTP synthase (glutamine hydrolyzing) (EC 6.3.4.2). Genes: pyrG (WQQ_46110, I8HXN5)
  UTP + L-glutamine + ATP + H2O = CTP + L-glutamate + ADP + phosphate + 2 H(+) [RHEA:26426]
  UTP + NH4(+) + ATP = CTP + ADP + phosphate + 2 H(+) [RHEA:16597]
  L-glutamine + H2O = L-glutamate + NH4(+) [RHEA:15889]

Pathway: CTP biosynthesis via de novo pathway (pyrimidine metabolism) in Hydrocarboniphaga effusa AP103.
